Organism: Tenacibaculum piscium. Proteins placed by automatic annotation (unreviewed entries).

Sub-pathway: 1,4-dihydroxy-2-naphthoate from chorismate
Step 2 of 7: 2-succinyl-5-enolpyruvyl-6-hydroxy-3-cyclohexene-1-carboxylic-acid synthase (EC 2.2.1.9). Genes: menD (TNO020_20072, A0A2H1YFX8)
  isochorismate + 2-oxoglutarate + H(+) = 5-enolpyruvoyl-6-hydroxy-2-succinyl-cyclohex-3-ene-1-carboxylate + CO2 [RHEA:25593]
Step 6 of 7: 1,4-dihydroxy-2-naphthoyl-CoA synthase (EC 4.1.3.36). Genes: menB (TNO020_20075, A0A2H1YFX9)
  2-succinylbenzoyl-CoA + H(+) = 1,4-dihydroxy-2-naphthoyl-CoA + H2O [RHEA:26562]

Pathway: 1,4-dihydroxy-2-naphthoate biosynthesis (quinol/quinone metabolism) in Tenacibaculum piscium.
